Carotenoid biosynthesis - Thalassovita mediterranea
KEGG pathway tmd00906
Organism: Thalassovita mediterranea (Prokaryotes > Bacteria > Alphaproteobacteria > Thalassovita)
The steps and any description are KEGG's general ones. This genome's genes are matched to them by orthology.
Class: Metabolism > Metabolism of terpenoids and polyketides

Reactions
* Geranylgeranyl diphosphate => Prephytoene diphosphate. 2 Geranylgeranyl diphosphate <=> Diphosphate + Prephytoene diphosphate (R02065, EC 2.5.1.32). Catalysed by 15-cis-phytoene synthase: KUV46_14320.
* Prephytoene diphosphate => 15-cis-Phytoene. Prephytoene diphosphate <=> Diphosphate + 15-cis-Phytoene (R04218, EC 2.5.1.32). Catalysed by 15-cis-phytoene synthase: KUV46_14320.
* Prephytoene diphosphate => 15-cis-Phytoene. Prephytoene diphosphate <=> all-trans-Phytoene + Diphosphate (R07270, EC 2.5.1.32). Catalysed by 15-cis-phytoene synthase: KUV46_14320.
